Organism: Mycobacterium conspicuum. Proteins placed by automatic annotation (unreviewed entries).

Sub-pathway: (R)-pantoate from 3-methyl-2-oxobutanoate
Step 1 of 2: 3-methyl-2-oxobutanoate hydroxymethyltransferase (EC 2.1.2.11). Genes: panB (MCNS_32080, A0A1X1TCV7)
  (6R)-5,10-methylene-5,6,7,8-tetrahydrofolate + 3-methyl-2-oxobutanoate + H2O = 2-dehydropantoate + (6S)-5,6,7,8-tetrahydrofolate [RHEA:11824]
Step 2 of 2: 2-dehydropantoate 2-reductase (EC 1.1.1.169). Genes: MCNS_20600 (A0A1X1TFH6), MCNS_04080 (A0A7I7Y6P1)
  (R)-pantoate + NADP(+) = 2-dehydropantoate + NADPH + H(+) [RHEA:16233]

Sub-pathway: beta-alanine from L-aspartate
Step 1 of 1: aspartate 1-decarboxylase (EC 4.1.1.11). Genes: panD (MCNS_49510, A0A7I7YJ85)
  L-aspartate + H(+) = beta-alanine + CO2 [RHEA:19497]

Sub-pathway: (R)-pantothenate from (R)-pantoate and beta-alanine
Step 1 of 1: pantoate--beta-alanine ligase (AMP-forming) (EC 6.3.2.1). Genes: panC (MCNS_49520, A0A1X1SYK8)
  (R)-pantoate + beta-alanine + ATP = (R)-pantothenate + AMP + diphosphate + H(+) [RHEA:10912]

Pathway: (R)-pantothenate biosynthesis (cofactor biosynthesis) in Mycobacterium conspicuum.
